# Phenylalanine metabolism - Hahella chejuensis
KEGG pathway hch00360
Organism: Hahella chejuensis (Prokaryotes > Bacteria > other Gammaproteobacteria > Hahella)
Projected from a reference pathway through KEGG orthologs, so not all of it need apply to this organism.
Class: Metabolism > Amino acid metabolism

## Reactions
  (3S)-3-Hydroxyadipyl-CoA => 3-Oxoadipyl-CoA. (3S)-3-Hydroxyadipyl-CoA + NAD+ <=> 3-Oxoadipyl-CoA + NADH + H+ (R06941, EC 1.1.1.157). Catalysed by 3-hydroxybutyryl-CoA dehydrogenase: HCH_03438.
  Phenylpyruvate <=> L-Phenylalanine. L-Phenylalanine + 2-Oxoglutarate <=> Phenylpyruvate + L-Glutamate (R00694, EC 2.6.1.1, 2.6.1.9). Catalysed by aspartate aminotransferase: HCH_04972; aspartate aminotransferase: HCH_02799; histidinol-phosphate aminotransferase: hisC (HCH_05304).
  D-Phenylalanine => Phenylpyruvate. D-Phenylalanine + H2O + Quinone <=> Phenylpyruvate + Ammonia + Hydroquinone (R01374, EC 1.4.5.1). Catalysed by D-amino-acid dehydrogenase: HCH_00170.
  Phenylpyruvate => 2-Hydroxyphenylacetate. Phenylpyruvate + Oxygen <=> 2-Hydroxyphenylacetate + CO2 (R01372, EC 1.13.11.27). Catalysed by 4-hydroxyphenylpyruvate dioxygenase: hppD (HCH_00955).
  2-Phenylacetamide => Phenylacetic acid. 2-Phenylacetamide + H2O <=> Phenylacetic acid + Ammonia (R02540, EC 3.5.1.4). Catalysed by amidase: HCH_06624.
  L-Phenylalanine => 2-Phenylacetamide. L-Phenylalanine + Oxygen <=> 2-Phenylacetamide + CO2 (R00698, EC 1.11.1.21). Catalysed by catalase-peroxidase: katG (HCH_03207).
  L-Phenylalanine => L-Tyrosine. Tetrahydrobiopterin + L-Phenylalanine + Oxygen <=> Dihydrobiopterin + L-Tyrosine + H2O (R01795, EC 1.14.16.1). Catalysed by phenylalanine-4-hydroxylase: phhA (HCH_00956).
